# Cationic antimicrobial peptide (CAMP) resistance - Proteus terrae subsp. cibarius
KEGG pathway pcib01503
Organism: Proteus terrae subsp. cibarius (Prokaryotes > Bacteria > Enterobacteria > Proteus)
Projected from a reference pathway through KEGG orthologs, so not all of it need apply to this organism.
Class: Human Diseases > Drug resistance: antimicrobial

Cationic antimicrobial peptides (CAMPs) play an important role in host defense against microbial infection and are key components of the innate immune response. These are found among all classes of life ranging from prokaryotes to humans. In addition to the natural peptides, thousands of synthetic variants have been produced. CAMPs weaken the integrity of the bacterial inner and outer membranes and subsequently kill bacterial cells. On the other hand, bacteria have developed a number of mechanisms against CAMPs. These resistance mechanisms include decreased affinity to CAMPs by substitution of anionic cell surface constituents with cationic molecules; biosynthesis and crosslinking of cell envelope components; external trapping mechanisms that bind or neutralize the CAMPs by direct secretion of proteins, or the release of CAMPs binding molecules from the host cell surface; membrane efflux pumps; and production of peptidases.

Interactions and regulation (reference wiring, genes placed by orthology):
- Key: -> activation, -| inhibition, => induced expression, =| repressed expression, --- binding, -+- dissociation, ..> indirect effect, -/- lost interaction, ... state change.
- C18G peptide -> phoQ
- phoQ -> phoP
- phoP => F9282_11500 [pagP]; arnB; arnC; arnA; F9282_08355 [arnD]; arnT; F9282_08365 [arnE]; arnF
- F9282_04100 [prtC]/F9282_04105 [prtC]/F9282_04110 [prtC] -| LL-37
- sapA --- sapB
- sapD --- sapB
- sapF --- sapC
- nlpE -> cpxA
- cpxA -> cpxR
- cpxR => F9282_15435 [amiABC]/F9282_01185 [amiABC]; F9282_08490 [ldtA_B_C_E]; dsbA; ppiA
- F9282_03425 [acrA] --- F9282_03420 [acrB]
- the complex of F9282_03425 [acrA] + F9282_03420 [acrB] --- tolC
- lpxA -> KDO2-lipid A

Genes:
- phoQ (F9282_07660): two-component system sensor histidine kinase PhoQ [K07637; EC 2.7.13.3]
- phoP (F9282_07665): two-component system response regulator PhoP [K07660]
- eptB (F9282_02065): kdo(2)-lipid A phosphoethanolamine 7''-transferase [K12975; EC 2.7.8.42]
- F9282_11500: phospholipid:lipid A palmitoyltransferase [K12973; EC 2.3.1.251]
- arnB (F9282_08340): UDP-4-amino-4-deoxy-L-arabinose aminotransferase [K07806; EC 2.6.1.87]
- arnC (F9282_08345): undecaprenyl-phosphate 4-deoxy-4-formamido-L-arabinose transferase [K10012; EC 2.4.2.53]
- arnA (F9282_08350): bifunctional UDP-4-amino-4-deoxy-L-arabinose formyltransferase/UDP-glucuronic acid oxidase ArnA [K10011; EC 2.1.2.13, 1.1.1.305]
- F9282_08355: 4-deoxy-4-formamido-L-arabinose-phosphoundecaprenol deformylase [K13014; EC 3.5.1.-]
- arnT (F9282_08360): lipid IV(A) 4-amino-4-deoxy-L-arabinosyltransferase [K07264; EC 2.4.2.43]
- arnT (F9282_04080): lipid IV(A) 4-amino-4-deoxy-L-arabinosyltransferase [K07264; EC 2.4.2.43]
- F9282_08365: EamA family transporter [K12962]
- arnF (F9282_08370): 4-amino-4-deoxy-L-arabinose-phosphoundecaprenol flippase subunit ArnF [K12963]
- sapA (F9282_08660): peptide ABC transporter substrate-binding protein SapA [K19226]
- sapB (F9282_08655): peptide ABC transporter permease SapB [K19227]
- sapC (F9282_08650): peptide ABC transporter permease SapC [K19228]
- sapD (F9282_08645): peptide ABC transporter ATP-binding protein SapD [K19229]
- sapF (F9282_08640): peptide ABC transporter ATP-binding protein SapF [K19230]
- F9282_04100: matrixin family metalloprotease [K01406; EC 3.4.24.40]
- F9282_04105: matrixin family metalloprotease [K01406; EC 3.4.24.40]
- F9282_04110: matrixin family metalloprotease [K01406; EC 3.4.24.40]
- nlpE (F9282_15205): envelope stress response activation lipoprotein NlpE [K06079]
- cpxA (F9282_00325): envelope stress sensor histidine kinase CpxA [K07640; EC 2.7.13.3]
- cpxR (F9282_00330): envelope stress response regulator transcription factor CpxR [K07662]
- F9282_15435: AMIN domain-containing protein [K01448; EC 3.5.1.28]
- F9282_01185: AMIN domain-containing protein [K01448; EC 3.5.1.28]
- F9282_08490: L,D-transpeptidase family protein [K19236]
- dsbA (F9282_18300): thiol:disulfide interchange protein DsbA [K03673; EC 1.8.4.15]
- ppiA (F9282_18275): peptidylprolyl isomerase A [K03767; EC 5.2.1.8]
- F9282_03425: efflux RND transporter periplasmic adaptor subunit [K03585]
- F9282_03420: efflux RND transporter permease subunit [K18138]
- tolC (F9282_15625): outer membrane channel protein TolC [K12340]
- lpxA (F9282_15250): acyl-ACP--UDP-N-acetylglucosamine O-acyltransferase [K00677; EC 2.3.1.129]
